Clusters of the STRING functional association network
Organism: Coniella lustricola

Hedgehog ligand biogenesis, and Derlin: A0A2T2ZYI0 (Uncharacterized protein); A0A2T3A5L6 (Derlin); A0A2T3A8V2 (P-loop containing nucleoside triphosphate hydrolase protein); A0A2T3A9X7 (Uncharacterized protein); A0A2T3ACU1 (Uncharacterized protein); A0A2T3AEH0 (TGc domain-containing protein); A0A2T3AEU0 (XPC-binding domain-domain-containing protein); A0A2T3AFB6 (Uncharacterized protein); A0A2T3AG02 (RING-type domain-containing protein); A0A2T3AG61 (Derlin); A0A2T3AHT7 (Ubiquitin-related domain-containing protein); A0A2T3AIE7 (Glucosidase II beta subunit-like protein-domain-containing protein); A0A2T3AJ88 (P-loop containing nucleoside triphosphate hydrolase protein); A0A2T3AJG9 (AAA domain-containing protein); A0A2T3ANZ0 (Uncharacterized protein)
Glycerophospholipid biosynthesis, and Phosphatidylethanolamine biosynthetic process: A0A2T2ZSF6 (CDP-alcohol phosphatidyltransferase-domain-containing protein); A0A2T2ZSJ9 (Acyltransferase-domain-containing protein); PSD2 (Phosphatidylserine decarboxylase 2 alpha chain); A0A2T2ZTL5 (HAD-like domain-containing protein); A0A2T2ZUY0 (Phosphatidyl synthase); A0A2T2ZV12 (HAD superfamily phosphatase); A0A2T2ZW82 (Phosphatidic acid phosphatase type 2/haloperoxidase); A0A2T2ZXM0 (Alpha/Beta hydrolase protein); A0A2T2ZXU1 (Alpha/Beta hydrolase protein); A0A2T2ZXW5 (AMP-binding domain-containing protein); A0A2T2ZY47 (Long-chain-fatty-acid-CoA ligase 1); A0A2T2ZYU4 (Lipin/Ned1/Smp2-domain-containing protein); A0A2T3A083 (Phophatidylserine decarboxylase-domain-containing protein); A0A2T3A0G3 (ICE2-domain-containing protein); A0A2T3A145 (Inositol phospholipid synthesis and fat-storage-inducing TM-domain-con); A0A2T3A1A8 (Phosphatidate cytidylyltransferase); A0A2T3A1C0 (Alpha/Beta hydrolase protein); A0A2T3A1D1 (Phosphatidyl-N-methylethanolamine N-methyltransferase); A0A2T3A3E9 (PlsC domain-containing protein); A0A2T3A4F4 (Acyltransferase-domain-containing protein); A0A2T3A4K2 (Phosphatidic acid phosphatase type 2/haloperoxidase); A0A2T3A5H4 (Uncharacterized protein); A0A2T3A5K8 (MBOAT, membrane-bound O-acyltransferase family-domain-containing prote); A0A2T3A5Z6 (CTP_transf_like domain-containing protein); A0A2T3A671 (Alpha/Beta hydrolase protein); A0A2T3A6P9 (PLC-like phosphodiesterase); A0A2T3A6R6 (Dullard-like phosphatase); A0A2T3A742 (Glycerol-3-phosphate dehydrogenase [NAD(+)]); A0A2T3A7J1 (Acyltransferase); A0A2T3A7U7 (Lecithin:cholesterol acyltransferase-domain-containing protein); A0A2T3A872 (Uncharacterized protein); A0A2T3A8N3 (CDP-diacylglycerol--glycerol-3-phosphate 3-phosphatidyltransferase); A0A2T3A987 (Acyltransferase); A0A2T3A9U8 (Acyl transferase/acyl hydrolase/lysophospholipase); A0A2T3ABU7 (Haloacid dehalogenase-like hydrolase-domain-containing protein); A0A2T3AC25 (HAD-like domain-containing protein); A0A2T3AD48 (Phospholipase); A0A2T3AD68 (Spo7-like protein-domain-containing protein); A0A2T3ADH5 (CDP-diacylglycerol--serine O-phosphatidyltransferase); A0A2T3AE57 (Acyl transferase/acyl hydrolase/lysophospholipase); A0A2T3AEG6 (Choline kinase); A0A2T3AEP2 (O-acyltransferase); A0A2T3AEQ5 (1-acyl-sn-glycerol-3-phosphate acyltransferase); A0A2T3AET7 (Uncharacterized protein); A0A2T3AF06 (Putative phospholipase); A0A2T3AG09 (Phospholipase); PSD1 (Phosphatidylserine decarboxylase proenzyme 1, mitochondrial); A0A2T3AHA3 (CTP_transf_like domain-containing protein); A0A2T3AHX2 (Phosphatidylserine decarboxylase-domain-containing protein); A0A2T3AHY5 (Alpha/Beta hydrolase protein); A0A2T3AI75 (AMP-binding domain-containing protein); A0A2T3AIL1 (Kinase-like domain-containing protein); A0A2T3AIT8 (Patatin-like phospholipase); A0A2T3AJE1 (CDP-alcohol phosphatidyltransferase-domain-containing protein); A0A2T3AJJ7 (Phosphatidylethanolamine N-methyltransferase); A0A2T3AKJ4 (Uncharacterized protein); A0A2T3ALT9 (CDP-alcohol phosphatidyltransferase-domain-containing protein); A0A2T3AMQ8 (Diacylglycerol acyltransferase-domain-containing protein); A0A2T3ANK8 (Phosphatidylserine decarboxylase-domain-containing protein); A0A2T3ANS6 (Phospholipase)
Glycerophospholipid biosynthesis, and Phosphatidylethanolamine biosynthetic process: A0A2T2ZSF6 (CDP-alcohol phosphatidyltransferase-domain-containing protein); A0A2T2ZSJ9 (Acyltransferase-domain-containing protein); PSD2 (Phosphatidylserine decarboxylase 2 alpha chain); A0A2T2ZTL5 (HAD-like domain-containing protein); A0A2T2ZUY0 (Phosphatidyl synthase); A0A2T2ZV12 (HAD superfamily phosphatase); A0A2T2ZW82 (Phosphatidic acid phosphatase type 2/haloperoxidase); A0A2T2ZXM0 (Alpha/Beta hydrolase protein); A0A2T2ZXU1 (Alpha/Beta hydrolase protein); A0A2T2ZXW5 (AMP-binding domain-containing protein); A0A2T2ZY47 (Long-chain-fatty-acid-CoA ligase 1); A0A2T3A083 (Phophatidylserine decarboxylase-domain-containing protein); A0A2T3A1A8 (Phosphatidate cytidylyltransferase); A0A2T3A1C0 (Alpha/Beta hydrolase protein); A0A2T3A1D1 (Phosphatidyl-N-methylethanolamine N-methyltransferase); A0A2T3A3E9 (PlsC domain-containing protein); A0A2T3A4F4 (Acyltransferase-domain-containing protein); A0A2T3A4K2 (Phosphatidic acid phosphatase type 2/haloperoxidase); A0A2T3A5H4 (Uncharacterized protein); A0A2T3A5K8 (MBOAT, membrane-bound O-acyltransferase family-domain-containing prote); A0A2T3A5Z6 (CTP_transf_like domain-containing protein); A0A2T3A671 (Alpha/Beta hydrolase protein); A0A2T3A6P9 (PLC-like phosphodiesterase); A0A2T3A742 (Glycerol-3-phosphate dehydrogenase [NAD(+)]); A0A2T3A7J1 (Acyltransferase); A0A2T3A7U7 (Lecithin:cholesterol acyltransferase-domain-containing protein); A0A2T3A8N3 (CDP-diacylglycerol--glycerol-3-phosphate 3-phosphatidyltransferase); A0A2T3A987 (Acyltransferase); A0A2T3A9U8 (Acyl transferase/acyl hydrolase/lysophospholipase); A0A2T3ABU7 (Haloacid dehalogenase-like hydrolase-domain-containing protein); A0A2T3AC25 (HAD-like domain-containing protein); A0A2T3AD48 (Phospholipase); A0A2T3ADH5 (CDP-diacylglycerol--serine O-phosphatidyltransferase); A0A2T3AE57 (Acyl transferase/acyl hydrolase/lysophospholipase); A0A2T3AEG6 (Choline kinase); A0A2T3AEP2 (O-acyltransferase); A0A2T3AEQ5 (1-acyl-sn-glycerol-3-phosphate acyltransferase); A0A2T3AET7 (Uncharacterized protein); A0A2T3AF06 (Putative phospholipase); A0A2T3AG09 (Phospholipase); PSD1 (Phosphatidylserine decarboxylase proenzyme 1, mitochondrial); A0A2T3AHA3 (CTP_transf_like domain-containing protein); A0A2T3AHX2 (Phosphatidylserine decarboxylase-domain-containing protein); A0A2T3AHY5 (Alpha/Beta hydrolase protein); A0A2T3AI75 (AMP-binding domain-containing protein); A0A2T3AIL1 (Kinase-like domain-containing protein); A0A2T3AIT8 (Patatin-like phospholipase); A0A2T3AJE1 (CDP-alcohol phosphatidyltransferase-domain-containing protein); A0A2T3AJJ7 (Phosphatidylethanolamine N-methyltransferase); A0A2T3AKJ4 (Uncharacterized protein); A0A2T3ALT9 (CDP-alcohol phosphatidyltransferase-domain-containing protein); A0A2T3AMQ8 (Diacylglycerol acyltransferase-domain-containing protein); A0A2T3ANK8 (Phosphatidylserine decarboxylase-domain-containing protein); A0A2T3ANS6 (Phospholipase)
Glycerophospholipid biosynthesis, and Phosphatidylserine decarboxylase: A0A2T2ZSF6 (CDP-alcohol phosphatidyltransferase-domain-containing protein); A0A2T2ZSJ9 (Acyltransferase-domain-containing protein); PSD2 (Phosphatidylserine decarboxylase 2 alpha chain); A0A2T2ZTL5 (HAD-like domain-containing protein); A0A2T2ZUY0 (Phosphatidyl synthase); A0A2T2ZV12 (HAD superfamily phosphatase); A0A2T2ZXM0 (Alpha/Beta hydrolase protein); A0A2T3A083 (Phophatidylserine decarboxylase-domain-containing protein); A0A2T3A1A8 (Phosphatidate cytidylyltransferase); A0A2T3A1D1 (Phosphatidyl-N-methylethanolamine N-methyltransferase); A0A2T3A3E9 (PlsC domain-containing protein); A0A2T3A4F4 (Acyltransferase-domain-containing protein); A0A2T3A4K2 (Phosphatidic acid phosphatase type 2/haloperoxidase); A0A2T3A5H4 (Uncharacterized protein); A0A2T3A5K8 (MBOAT, membrane-bound O-acyltransferase family-domain-containing prote); A0A2T3A5Z6 (CTP_transf_like domain-containing protein); A0A2T3A6P9 (PLC-like phosphodiesterase); A0A2T3A742 (Glycerol-3-phosphate dehydrogenase [NAD(+)]); A0A2T3A7J1 (Acyltransferase); A0A2T3A8N3 (CDP-diacylglycerol--glycerol-3-phosphate 3-phosphatidyltransferase); A0A2T3A987 (Acyltransferase); A0A2T3ABU7 (Haloacid dehalogenase-like hydrolase-domain-containing protein); A0A2T3AC25 (HAD-like domain-containing protein); A0A2T3AD48 (Phospholipase); A0A2T3ADH5 (CDP-diacylglycerol--serine O-phosphatidyltransferase); A0A2T3AEG6 (Choline kinase); A0A2T3AEQ5 (1-acyl-sn-glycerol-3-phosphate acyltransferase); A0A2T3AET7 (Uncharacterized protein); A0A2T3AG09 (Phospholipase); PSD1 (Phosphatidylserine decarboxylase proenzyme 1, mitochondrial); A0A2T3AHA3 (CTP_transf_like domain-containing protein); A0A2T3AHX2 (Phosphatidylserine decarboxylase-domain-containing protein); A0A2T3AIL1 (Kinase-like domain-containing protein); A0A2T3AJE1 (CDP-alcohol phosphatidyltransferase-domain-containing protein); A0A2T3AJJ7 (Phosphatidylethanolamine N-methyltransferase); A0A2T3AKJ4 (Uncharacterized protein); A0A2T3ALT9 (CDP-alcohol phosphatidyltransferase-domain-containing protein); A0A2T3ANK8 (Phosphatidylserine decarboxylase-domain-containing protein); A0A2T3ANS6 (Phospholipase)
Mixed, incl. Acyl chain remodelling of PG, and 1-acylglycerol-3-phosphate O-acyltransferase activity: A0A2T2ZSJ9 (Acyltransferase-domain-containing protein); A0A2T2ZTL5 (HAD-like domain-containing protein); A0A2T2ZUY0 (Phosphatidyl synthase); A0A2T2ZV12 (HAD superfamily phosphatase); A0A2T2ZXM0 (Alpha/Beta hydrolase protein); A0A2T3A1A8 (Phosphatidate cytidylyltransferase); A0A2T3A3E9 (PlsC domain-containing protein); A0A2T3A4F4 (Acyltransferase-domain-containing protein); A0A2T3A4K2 (Phosphatidic acid phosphatase type 2/haloperoxidase); A0A2T3A5H4 (Uncharacterized protein); A0A2T3A5K8 (MBOAT, membrane-bound O-acyltransferase family-domain-containing prote); A0A2T3A6P9 (PLC-like phosphodiesterase); A0A2T3A742 (Glycerol-3-phosphate dehydrogenase [NAD(+)]); A0A2T3A7J1 (Acyltransferase); A0A2T3A8N3 (CDP-diacylglycerol--glycerol-3-phosphate 3-phosphatidyltransferase); A0A2T3A987 (Acyltransferase); A0A2T3ABU7 (Haloacid dehalogenase-like hydrolase-domain-containing protein); A0A2T3AC25 (HAD-like domain-containing protein); A0A2T3AEQ5 (1-acyl-sn-glycerol-3-phosphate acyltransferase); A0A2T3AET7 (Uncharacterized protein); A0A2T3AJE1 (CDP-alcohol phosphatidyltransferase-domain-containing protein)
Acyl chain remodelling of PG, and Synthesis of PG: A0A2T2ZTL5 (HAD-like domain-containing protein); A0A2T2ZUY0 (Phosphatidyl synthase); A0A2T2ZXM0 (Alpha/Beta hydrolase protein); A0A2T3A1A8 (Phosphatidate cytidylyltransferase); A0A2T3A4F4 (Acyltransferase-domain-containing protein); A0A2T3A5H4 (Uncharacterized protein); A0A2T3A8N3 (CDP-diacylglycerol--glycerol-3-phosphate 3-phosphatidyltransferase); A0A2T3ABU7 (Haloacid dehalogenase-like hydrolase-domain-containing protein); A0A2T3AC25 (HAD-like domain-containing protein); A0A2T3AJE1 (CDP-alcohol phosphatidyltransferase-domain-containing protein)
Acyl chain remodelling of PG: A0A2T2ZTL5 (HAD-like domain-containing protein); A0A2T2ZUY0 (Phosphatidyl synthase); A0A2T2ZXM0 (Alpha/Beta hydrolase protein); A0A2T3A4F4 (Acyltransferase-domain-containing protein); A0A2T3A5H4 (Uncharacterized protein)
Mixed, incl. Derlin, and Regulation of protein deubiquitination: A0A2T3A5L6 (Derlin); A0A2T3A9X7 (Uncharacterized protein); A0A2T3AG02 (RING-type domain-containing protein); A0A2T3AG61 (Derlin); A0A2T3AHT7 (Ubiquitin-related domain-containing protein); A0A2T3AIE7 (Glucosidase II beta subunit-like protein-domain-containing protein); A0A2T3AJ88 (P-loop containing nucleoside triphosphate hydrolase protein)
1-acylglycerol-3-phosphate O-acyltransferase activity, and Glycerone-phosphate O-acyltransferase activity: A0A2T3A4K2 (Phosphatidic acid phosphatase type 2/haloperoxidase); A0A2T3A5K8 (MBOAT, membrane-bound O-acyltransferase family-domain-containing prote); A0A2T3A7J1 (Acyltransferase); A0A2T3A987 (Acyltransferase); A0A2T3AEQ5 (1-acyl-sn-glycerol-3-phosphate acyltransferase)
Phosphatidylethanolamine biosynthetic process, and Phospholipase D family: A0A2T2ZSF6 (CDP-alcohol phosphatidyltransferase-domain-containing protein); PSD2 (Phosphatidylserine decarboxylase 2 alpha chain); A0A2T3A083 (Phophatidylserine decarboxylase-domain-containing protein); A0A2T3A1D1 (Phosphatidyl-N-methylethanolamine N-methyltransferase); A0A2T3A5Z6 (CTP_transf_like domain-containing protein); A0A2T3AD48 (Phospholipase); A0A2T3ADH5 (CDP-diacylglycerol--serine O-phosphatidyltransferase); A0A2T3AEG6 (Choline kinase); A0A2T3AG09 (Phospholipase); PSD1 (Phosphatidylserine decarboxylase proenzyme 1, mitochondrial); A0A2T3AHA3 (CTP_transf_like domain-containing protein); A0A2T3AHX2 (Phosphatidylserine decarboxylase-domain-containing protein); A0A2T3AIL1 (Kinase-like domain-containing protein); A0A2T3AJJ7 (Phosphatidylethanolamine N-methyltransferase); A0A2T3ALT9 (CDP-alcohol phosphatidyltransferase-domain-containing protein); A0A2T3ANK8 (Phosphatidylserine decarboxylase-domain-containing protein); A0A2T3ANS6 (Phospholipase)
Phospholipid metabolism, and Phospholipase D family: A0A2T2ZSF6 (CDP-alcohol phosphatidyltransferase-domain-containing protein); PSD2 (Phosphatidylserine decarboxylase 2 alpha chain); A0A2T3A1D1 (Phosphatidyl-N-methylethanolamine N-methyltransferase); A0A2T3AD48 (Phospholipase); A0A2T3ADH5 (CDP-diacylglycerol--serine O-phosphatidyltransferase); A0A2T3AG09 (Phospholipase); PSD1 (Phosphatidylserine decarboxylase proenzyme 1, mitochondrial); A0A2T3AHX2 (Phosphatidylserine decarboxylase-domain-containing protein); A0A2T3AJJ7 (Phosphatidylethanolamine N-methyltransferase); A0A2T3ALT9 (CDP-alcohol phosphatidyltransferase-domain-containing protein); A0A2T3ANS6 (Phospholipase)
Phospholipid metabolism: PSD2 (Phosphatidylserine decarboxylase 2 alpha chain); A0A2T3A1D1 (Phosphatidyl-N-methylethanolamine N-methyltransferase); A0A2T3ADH5 (CDP-diacylglycerol--serine O-phosphatidyltransferase); PSD1 (Phosphatidylserine decarboxylase proenzyme 1, mitochondrial); A0A2T3AJJ7 (Phosphatidylethanolamine N-methyltransferase); A0A2T3ALT9 (CDP-alcohol phosphatidyltransferase-domain-containing protein)
Mixed, incl. Triglyceride metabolic process, and Long-chain fatty-acyl-CoA metabolic process: A0A2T2ZW82 (Phosphatidic acid phosphatase type 2/haloperoxidase); A0A2T2ZXU1 (Alpha/Beta hydrolase protein); A0A2T2ZXW5 (AMP-binding domain-containing protein); A0A2T2ZY47 (Long-chain-fatty-acid-CoA ligase 1); A0A2T3A1C0 (Alpha/Beta hydrolase protein); A0A2T3A671 (Alpha/Beta hydrolase protein); A0A2T3A7U7 (Lecithin:cholesterol acyltransferase-domain-containing protein); A0A2T3A9U8 (Acyl transferase/acyl hydrolase/lysophospholipase); A0A2T3AE57 (Acyl transferase/acyl hydrolase/lysophospholipase); A0A2T3AEP2 (O-acyltransferase); A0A2T3AF06 (Putative phospholipase); A0A2T3AHY5 (Alpha/Beta hydrolase protein); A0A2T3AI75 (AMP-binding domain-containing protein); A0A2T3AIT8 (Patatin-like phospholipase); A0A2T3AMQ8 (Diacylglycerol acyltransferase-domain-containing protein)
Triacylglycerol lipase, N-terminal, and Platelet-activating factor acetylhydrolase, isoform II: A0A2T3A671 (Alpha/Beta hydrolase protein); A0A2T3A9U8 (Acyl transferase/acyl hydrolase/lysophospholipase); A0A2T3AE57 (Acyl transferase/acyl hydrolase/lysophospholipase); A0A2T3AF06 (Putative phospholipase); A0A2T3AIT8 (Patatin-like phospholipase)
Mixed, incl. Long-chain fatty-acyl-CoA metabolic process, and HDL remodeling: A0A2T2ZXU1 (Alpha/Beta hydrolase protein); A0A2T2ZXW5 (AMP-binding domain-containing protein); A0A2T2ZY47 (Long-chain-fatty-acid-CoA ligase 1); A0A2T3A1C0 (Alpha/Beta hydrolase protein); A0A2T3AHY5 (Alpha/Beta hydrolase protein); A0A2T3AI75 (AMP-binding domain-containing protein)
Depolymerisation of the Nuclear Lamina, and Septin ring assembly: A0A2T2ZYU4 (Lipin/Ned1/Smp2-domain-containing protein); A0A2T3A0G3 (ICE2-domain-containing protein); A0A2T3A6R6 (Dullard-like phosphatase); A0A2T3A872 (Uncharacterized protein); A0A2T3AD68 (Spo7-like protein-domain-containing protein)
Hydrolysis of LPE, and 1-alkyl-2-acetylglycerophosphocholine esterase activity: A0A2T3A1L4 (Uncharacterized protein); A0A2T3A1W6 (Lysophospholipase); A0A2T3A465 (Lysophospholipase); A0A2T3AEK5 (Platelet-activating factor acetylhydrolase, isoform II-domain-containi); A0A2T3AMG4 (Uncharacterized protein)
Phosphatidic acid transfer activity, and CDP-diacylglycerol metabolic process: A0A2T3A1B1 (Mitochondrial matrix Mmp37-domain-containing protein); A0A2T3A7Q1 (Uncharacterized protein); A0A2T3A8U2 (F-box domain-containing protein); A0A2T3AFT4 (PRELI-like family-domain-containing protein); A0A2T3AFY5 (PRELI-like family-domain-containing protein)
Sphingolipid metabolism: A0A2T2ZRS2 (Neutral ceramidase); A0A2T2ZSI0 (Sphingomyelin phosphodiesterase); A0A2T2ZT45 (TLC domain-domain-containing protein); A0A2T2ZU39 (Glycoside hydrolase family 30 protein); A0A2T2ZZF7 (Uncharacterized protein); A0A2T3A0A0 (Sphingosine kinase); A0A2T3A1G1 (Neutral ceramidase); A0A2T3A4A5 (DHHA2 domain-containing protein); A0A2T3A4P1 (RTA1 like protein-domain-containing protein); A0A2T3A646 (Fatty acid hydroxylase domain-containing protein); A0A2T3A9K4 (TLC domain-domain-containing protein); A0A2T3AAR3 (Endopolyphosphatase); A0A2T3ABJ7 (Glutamate decarboxylase/PLP-dependent protein); A0A2T3ACH2 (Ceramidase); A0A2T3AFT6 (Protein ORM1); A0A2T3AG84 (Glycoside hydrolase superfamily); A0A2T3AHL5 (Pyridoxal phosphate-dependent transferase); A0A2T3AHT8 (Sphingolipid delta(4)-desaturase); A0A2T3AIF0 (acidPPc domain-containing protein); A0A2T3AJ70 (Ceramide very long chain fatty acid hydroxylase); A0A2T3AK29 (Pyridoxal phosphate-dependent transferase); A0A2T3ALA5 (Metallo-dependent phosphatase-like protein); A0A2T3AMK3 (Endonuclease/exonuclease/phosphatase); BD289DRAFT_806 (Uncharacterized protein); A0A2T3ANJ1 (DHHA2 domain-containing protein)
Mixed, incl. Ceramide metabolic process, and Sphingolipid delta-4 desaturase activity: A0A2T2ZRS2 (Neutral ceramidase); A0A2T2ZT45 (TLC domain-domain-containing protein); A0A2T2ZZF7 (Uncharacterized protein); A0A2T3A0A0 (Sphingosine kinase); A0A2T3A1G1 (Neutral ceramidase); A0A2T3A4P1 (RTA1 like protein-domain-containing protein); A0A2T3A646 (Fatty acid hydroxylase domain-containing protein); A0A2T3A9K4 (TLC domain-domain-containing protein); A0A2T3ABJ7 (Glutamate decarboxylase/PLP-dependent protein); A0A2T3ACH2 (Ceramidase); A0A2T3AFT6 (Protein ORM1); A0A2T3AHL5 (Pyridoxal phosphate-dependent transferase); A0A2T3AHT8 (Sphingolipid delta(4)-desaturase); A0A2T3AIF0 (acidPPc domain-containing protein); A0A2T3AJ70 (Ceramide very long chain fatty acid hydroxylase); A0A2T3AK29 (Pyridoxal phosphate-dependent transferase); A0A2T3AMK3 (Endonuclease/exonuclease/phosphatase); BD289DRAFT_806 (Uncharacterized protein)
Ceramide metabolic process, and Lipid kinase activity: A0A2T2ZRS2 (Neutral ceramidase); A0A2T2ZT45 (TLC domain-domain-containing protein); A0A2T2ZZF7 (Uncharacterized protein); A0A2T3A0A0 (Sphingosine kinase); A0A2T3A1G1 (Neutral ceramidase); A0A2T3A9K4 (TLC domain-domain-containing protein); A0A2T3ABJ7 (Glutamate decarboxylase/PLP-dependent protein); A0A2T3ACH2 (Ceramidase); A0A2T3AHT8 (Sphingolipid delta(4)-desaturase); A0A2T3AIF0 (acidPPc domain-containing protein); A0A2T3AMK3 (Endonuclease/exonuclease/phosphatase)
Sphingolipid metabolism, and Ceramide biosynthetic process: A0A2T2ZZF7 (Uncharacterized protein); A0A2T3A1G1 (Neutral ceramidase); A0A2T3ACH2 (Ceramidase); A0A2T3AHT8 (Sphingolipid delta(4)-desaturase); A0A2T3AMK3 (Endonuclease/exonuclease/phosphatase)
Mixed, incl. Glutathione metabolic process, and Tyrosine catabolic process: A0A2T2ZTN9 (Fumarylacetoacetase); A0A2T2ZTR5 (Glutathione S-transferase); A0A2T2ZU82 (Uncharacterized protein); A0A2T2ZU93 (Aldo_ket_red domain-containing protein); A0A2T2ZUH5 (Uncharacterized protein); A0A2T2ZV48 (FAA_hydrolase domain-containing protein); A0A2T2ZVJ4 (Uncharacterized protein); A0A2T2ZVW4 (Kelch domain-containing protein); A0A2T2ZVX7 (AhpC/TSA family protein); A0A2T2ZWU5 (Glutathione S-transferase); A0A2T2ZXN1 (Uncharacterized protein); A0A2T2ZY15 (Glutathione S-transferase); A0A2T2ZY43 (Uncharacterized protein); A0A2T2ZZW5 (Uncharacterized protein); A0A2T3A084 (Uncharacterized protein); A0A2T3A0U7 (Aminopeptidase); A0A2T3A125 (Aminopeptidase); A0A2T3A263 (Uncharacterized protein); A0A2T3A265 (Glutathione S-transferase); A0A2T3A3C6 (Uncharacterized protein); A0A2T3A434 (Thioredoxin-like protein); A0A2T3A476 (Putative homogentisate 1,2-dioxygenase); A0A2T3A5D5 (Uncharacterized protein); A0A2T3A5Y2 (Glutathione S-transferase); A0A2T3A6R9 (Asp/Glu/Hydantoin racemase-domain-containing protein); A0A2T3A7S1 (Homogentisate 1,2-dioxygenase); A0A2T3A832 (Gamma-glutamyltranspeptidase); A0A2T3A896 (Uncharacterized protein); A0A2T3A9A7 (Glutathione S-transferase); A0A2T3A9U4 (SH3 domain-containing protein); A0A2T3AAG4 (Glutathione S-transferase); A0A2T3AFJ3 (Fumarylacetoacetase); A0A2T3AFS2 (Uncharacterized protein); A0A2T3AFX2 (M20_dimer domain-containing protein); A0A2T3AFY9 (Glutamate-cysteine ligase-domain-containing protein); A0A2T3AG03 (Gamma-glutamyltranspeptidase); A0A2T3AH49 (Gamma-glutamylcyclotransferase); A0A2T3AI48 (Peptidase_M3 domain-containing protein); A0A2T3AIB8 (Homogentisate 1,2-dioxygenase); A0A2T3AJ64 (Pterin 4 alpha carbinolamine dehydratase-domain-containing protein); A0A2T3AJS0 (Glutathione S-transferase); A0A2T3ALI5 (Putative NAD-dependent epimerase/dehydratase); A0A2T3AMZ9 (Glutathione synthetase); A0A2T3AN41 (Uncharacterized protein); A0A2T3ANF6 (Gamma-glutamyltransferase 1)
Glutathione metabolic process, and Tyrosine catabolic process: A0A2T2ZTN9 (Fumarylacetoacetase); A0A2T2ZTR5 (Glutathione S-transferase); A0A2T2ZU82 (Uncharacterized protein); A0A2T2ZU93 (Aldo_ket_red domain-containing protein); A0A2T2ZUH5 (Uncharacterized protein); A0A2T2ZV48 (FAA_hydrolase domain-containing protein); A0A2T2ZVJ4 (Uncharacterized protein); A0A2T2ZVW4 (Kelch domain-containing protein); A0A2T2ZVX7 (AhpC/TSA family protein); A0A2T2ZWU5 (Glutathione S-transferase); A0A2T2ZXN1 (Uncharacterized protein); A0A2T2ZY15 (Glutathione S-transferase); A0A2T2ZY43 (Uncharacterized protein); A0A2T3A0U7 (Aminopeptidase); A0A2T3A125 (Aminopeptidase); A0A2T3A263 (Uncharacterized protein); A0A2T3A265 (Glutathione S-transferase); A0A2T3A3C6 (Uncharacterized protein); A0A2T3A434 (Thioredoxin-like protein); A0A2T3A476 (Putative homogentisate 1,2-dioxygenase); A0A2T3A5D5 (Uncharacterized protein); A0A2T3A5Y2 (Glutathione S-transferase); A0A2T3A7S1 (Homogentisate 1,2-dioxygenase); A0A2T3A832 (Gamma-glutamyltranspeptidase); A0A2T3A896 (Uncharacterized protein); A0A2T3A9A7 (Glutathione S-transferase); A0A2T3A9U4 (SH3 domain-containing protein); A0A2T3AAG4 (Glutathione S-transferase); A0A2T3AFJ3 (Fumarylacetoacetase); A0A2T3AFS2 (Uncharacterized protein); A0A2T3AFX2 (M20_dimer domain-containing protein); A0A2T3AFY9 (Glutamate-cysteine ligase-domain-containing protein); A0A2T3AG03 (Gamma-glutamyltranspeptidase); A0A2T3AH49 (Gamma-glutamylcyclotransferase); A0A2T3AIB8 (Homogentisate 1,2-dioxygenase); A0A2T3AJ64 (Pterin 4 alpha carbinolamine dehydratase-domain-containing protein); A0A2T3AJS0 (Glutathione S-transferase); A0A2T3AMZ9 (Glutathione synthetase); A0A2T3AN41 (Uncharacterized protein); A0A2T3ANF6 (Gamma-glutamyltransferase 1)
Glutathione metabolic process, and Aminopeptidase N-type: A0A2T2ZTR5 (Glutathione S-transferase); A0A2T2ZU93 (Aldo_ket_red domain-containing protein); A0A2T2ZUH5 (Uncharacterized protein); A0A2T2ZVW4 (Kelch domain-containing protein); A0A2T2ZVX7 (AhpC/TSA family protein); A0A2T2ZWU5 (Glutathione S-transferase); A0A2T2ZXN1 (Uncharacterized protein); A0A2T3A0U7 (Aminopeptidase); A0A2T3A125 (Aminopeptidase); A0A2T3A263 (Uncharacterized protein); A0A2T3A265 (Glutathione S-transferase); A0A2T3A3C6 (Uncharacterized protein); A0A2T3A434 (Thioredoxin-like protein); A0A2T3A5Y2 (Glutathione S-transferase); A0A2T3A832 (Gamma-glutamyltranspeptidase); A0A2T3A896 (Uncharacterized protein); A0A2T3AAG4 (Glutathione S-transferase); A0A2T3AFX2 (M20_dimer domain-containing protein); A0A2T3AFY9 (Glutamate-cysteine ligase-domain-containing protein); A0A2T3AG03 (Gamma-glutamyltranspeptidase); A0A2T3AH49 (Gamma-glutamylcyclotransferase); A0A2T3AJS0 (Glutathione S-transferase); A0A2T3AMZ9 (Glutathione synthetase); A0A2T3AN41 (Uncharacterized protein); A0A2T3ANF6 (Gamma-glutamyltransferase 1)
